L-leucine biosynthesis in Musa balbisiana

Class: Amino-acid biosynthesis. Proteins placed by automatic annotation (unreviewed entries).

Sub-pathway: L-leucine from 3-methyl-2-oxobutanoate
Step 3 of 4: 3-isopropylmalate dehydrogenase (EC 1.1.1.85). Genes: C4D60_Mb06t20030 (A0A4S8IPH7)
  (2R,3S)-3-isopropylmalate + NAD(+) = 4-methyl-2-oxopentanoate + CO2 + NADH [RHEA:32271]
